Organism: Antarcticimicrobium luteum. Proteins placed by automatic annotation (unreviewed entries).

Member: glycine hydroxymethyltransferase (EC 2.1.2.1); D-alanine 2-hydroxymethyltransferase (EC 2.1.2.7). Genes: glyA (E1832_01370, A0A4R5VGN8)
  (6R)-5,10-methylene-5,6,7,8-tetrahydrofolate + glycine + H2O = (6S)-5,6,7,8-tetrahydrofolate + L-serine [RHEA:15481]
  (6R)-5,10-methylene-5,6,7,8-tetrahydrofolate + D-alanine + H2O = 2-methylserine + (6S)-5,6,7,8-tetrahydrofolate [RHEA:10064]
Member: methylenetetrahydrofolate reductase (NADH) (EC 1.5.1.54); methylenetetrahydrofolate reductase [NAD(P)H] (EC 1.5.1.20). Genes: metF (E1832_08795, A0A4R5VBL3)
  (6S)-5-methyl-5,6,7,8-tetrahydrofolate + NAD(+) = (6R)-5,10-methylene-5,6,7,8-tetrahydrofolate + NADH + H(+) [RHEA:19821]
Member: formate--tetrahydrofolate ligase (EC 6.3.4.3). Genes: fhs (E1832_10190, A0A4R5V7H3)
  (6S)-5,6,7,8-tetrahydrofolate + formate + ATP = (6R)-10-formyltetrahydrofolate + ADP + phosphate [RHEA:20221]
Member: methylenetetrahydrofolate dehydrogenase (NADP(+)) (EC 1.5.1.5); methenyltetrahydrofolate cyclohydrolase (EC 3.5.4.9). Genes: folD (E1832_10200, A0A4R5V8S3)
  (6R)-5,10-methylene-5,6,7,8-tetrahydrofolate + NADP(+) = (6R)-5,10-methenyltetrahydrofolate + NADPH [RHEA:22812]
  (6R)-5,10-methenyltetrahydrofolate + H2O = (6R)-10-formyltetrahydrofolate + H(+) [RHEA:23700]

Pathway: tetrahydrofolate interconversion (one-carbon metabolism) in Antarcticimicrobium luteum.
